AGORA2 Fusobacterium nucleatum subsp vincentii ATCC 49256: Methionine and cysteine metabolism
Organism: Fusobacterium nucleatum subsp vincentii ATCC 49256
12 reactions and 10 genes.

reaction | equation | compartment | EC | gene rule | PMID
AHCYSNS_r: S-adenosylhomocysteine nucleosidase reversible | S-Adenosyl-L-homocysteine + H2O <=> Adenine + S-Ribosyl-L-homocysteine | cytosol | 3.2.2.9 | Fusobacterium_nucleatum_subsp_vincentii_ATCC_49256.RAST.CDS.1370 and Fusobacterium_nucleatum_subsp_vincentii_ATCC_49256.RAST.CDS.1370 | -
RHCCE: S-ribosylhomocysteine cleavage enzyme | S-Ribosyl-L-homocysteine => 4,5-dihydroxy-2,3-pentanedione + L-homocysteine | cytosol | 4.4.1.21 | - | -
METSr: 5-MethyltetrahydrofolateL-homocysteine S-methyltransferase | 5-Methyltetrahydrofolate + L-homocysteine <=> H+ + L-methionine + 5,6,7,8-Tetrahydrofolate | cytosol | 2.1.1.13 | Fusobacterium_nucleatum_subsp_vincentii_ATCC_49256.RAST.CDS.462 | -
METAT: Methionine Adenosyltransferase | ATP + H2O + L-methionine => S-Adenosyl-L-methionine + phosphate + Diphosphate | cytosol | 2.5.1.6 | Fusobacterium_nucleatum_subsp_vincentii_ATCC_49256.RAST.CDS.1320 | -
METSOXR1r: L-methionine-S-oxide reductase, reversible | L-Methionine Sulfoxide + Reduced thioredoxin <=> H2O + L-methionine + Oxidized thioredoxin | cytosol | 1.8.4.13, 1.8.4.14 | Fusobacterium_nucleatum_subsp_vincentii_ATCC_49256.RAST.CDS.1950 or Fusobacterium_nucleatum_subsp_vincentii_ATCC_49256.RAST.CDS.338 or Fusobacterium_nucleatum_subsp_vincentii_ATCC_49256.RAST.CDS.337 | -
CYSS3r: cysteine synthase (Thiosulfate) | O-Acetyl-L-serine + Reduced thioredoxin + thiosulfate(2-) <=> Acetate + L-cysteine + H+ + Sulfite + Oxidized thioredoxin | cytosol | 2.5.1.47 | Fusobacterium_nucleatum_subsp_vincentii_ATCC_49256.RAST.CDS.870 | -
CYSDS: Cysteine Desulfhydrase | L-cysteine + H2O => Hydrogen sulfide + Ammonium + Pyruvate | cytosol | 4.4.1.1 | - | -
CYSS: cysteine synthase | O-Acetyl-L-serine + Hydrogen sulfide => Acetate + L-cysteine + H+ | cytosol | 2.5.1.47 | Fusobacterium_nucleatum_subsp_vincentii_ATCC_49256.RAST.CDS.870 or Fusobacterium_nucleatum_subsp_vincentii_ATCC_49256.RAST.CDS.1191 | -
METB1: O-Acetyl-L-homoserine succinate-lyase (adding cysteine) | O-Acetyl-L-homoserine + L-cysteine => Acetate + L-cystathionine + H+ | cytosol | 2.5.1.48 | Fusobacterium_nucleatum_subsp_vincentii_ATCC_49256.RAST.CDS.1955 | -
SHSL1r: O-succinylhomoserine lyase reversible | L-cysteine + O-Succinyl-L-homoserine <=> L-cystathionine + H+ + Succinate | cytosol | 4.2.99.9 | Fusobacterium_nucleatum_subsp_vincentii_ATCC_49256.RAST.CDS.1955 | -
SHSL4r: O-succinylhomoserine lyase (elimination), reversible | H2O + O-Succinyl-L-homoserine <=> 2-Oxobutanoate + H+ + Ammonium + Succinate | cytosol | 4.2.99.9 | Fusobacterium_nucleatum_subsp_vincentii_ATCC_49256.RAST.CDS.1955 | -
r0060: L-Serine Ammonia-Lyase Ec:4.3.1.17 | L-serine => Ammonium + Pyruvate | cytosol | 4.3.1.17 | Fusobacterium_nucleatum_subsp_vincentii_ATCC_49256.RAST.CDS.916 and Fusobacterium_nucleatum_subsp_vincentii_ATCC_49256.RAST.CDS.916 | -

Genes: Fusobacterium_nucleatum_subsp_vincentii_ATCC_49256.RAST.CDS.1370, Fusobacterium_nucleatum_subsp_vincentii_ATCC_49256.RAST.CDS.870, Fusobacterium_nucleatum_subsp_vincentii_ATCC_49256.RAST.CDS.1191, Fusobacterium_nucleatum_subsp_vincentii_ATCC_49256.RAST.CDS.1320, Fusobacterium_nucleatum_subsp_vincentii_ATCC_49256.RAST.CDS.1955, Fusobacterium_nucleatum_subsp_vincentii_ATCC_49256.RAST.CDS.1950, Fusobacterium_nucleatum_subsp_vincentii_ATCC_49256.RAST.CDS.338, Fusobacterium_nucleatum_subsp_vincentii_ATCC_49256.RAST.CDS.337, Fusobacterium_nucleatum_subsp_vincentii_ATCC_49256.RAST.CDS.462, Fusobacterium_nucleatum_subsp_vincentii_ATCC_49256.RAST.CDS.916